Organism: Macaca mulatta

Receptors in cell-cell communication lists:
[this ligand]: listed by ConnectomeDB2025; inferred from the human pair; PMID 27068704, 25171406

Ligand: PCDHB2